Acetyl-CoA biosynthesis in Jeotgalicoccus saudimassiliensis

Class: Metabolic intermediate biosynthesis. Proteins placed by automatic annotation (unreviewed entries).

Sub-pathway: acetyl-CoA from acetate
Step 1 of 2: acetate kinase (EC 2.7.2.1). Genes: ackA (BN1048_01079, A0A078M5X7)
  acetate + ATP = acetyl phosphate + ADP [RHEA:11352]
Step 2 of 2: phosphate acetyltransferase (EC 2.3.1.8). Genes: pta_2 (BN1048_01894, A0A078MDU6)
  acetyl-CoA + phosphate = acetyl phosphate + CoA [RHEA:19521]

Not placed at a step:
Other members. Genes: pta_1 (BN1048_00816, A0A078M1F4)
